# Photosynthesis > photophosphorylation > ATP synthase complex > membrane CF0 subcomplex > subunit b_

Organism: Carpinus fangiana
Source: MapMan bin assignment (PLAZA 5.0)

Genes assigned to this bin (1):
- Cfa013136

Identifier: 1.1.9.1.3
Parent bin: Photosynthesis > photophosphorylation > ATP synthase complex > membrane CF0 subcomplex
